Pathway: Exopolysaccharide biosynthesis - Dechloromonas denitrificans
KEGG pathway dden00543
Organism: Dechloromonas denitrificans (Prokaryotes > Bacteria > Betaproteobacteria > Dechloromonas)
Derived from the reference map by orthology, which does not show that the pathway is active here.
Class: Metabolism > Glycan biosynthesis and metabolism

Extracellular polysaccharides or exopolysaccharides (EPS) are diverse macromolecules synthesized by microorganisms and secreted into the surrounding environment. Major parts of biofilms for bacterial communities are formed by exopolysaccharides, such as colonic acid, alginate, Psl polysaccharide, poly-N-acetyl-glucosamine and vibrio polysaccharide. Other examples of EPSs include amylovoran and stewartan in plant-pathogenic bacteria, as well as industrially used xanthan.

Genes:
- cysE (KI615_08435): serine O-acetyltransferase [K00640; EC 2.3.1.30]
- KI615_10865: serine acetyltransferase [K00640; EC 2.3.1.30]
- cysE (KI615_11150): serine O-acetyltransferase [K00640; EC 2.3.1.30]
